AGORA2 Bifidobacterium ruminantium DSM 6489: Lipopolysaccharide biosynthesis
Organism: Bifidobacterium ruminantium DSM 6489
3 reactions and 3 genes.

reaction | equation | compartment | EC | gene rule | PMID
GLCTR4r: Glucosyltransferase IV, reversible | hydrogenphosphate + Sucrose <=> D-Fructose + D-Glucose 1-phosphate | cytosol | 2.4.1.- | g.239970.CDS.1732 | -
KDOCT2: 3-deoxy-manno-octulosonate cytidylyltransferase | CTP + 3-Deoxy-D-manno-2-octulosonate => CMP-3-deoxy-D-manno-octulosonate + Diphosphate | cytosol | 2.7.7.38 | g.239970.CDS.430 | -
TDPDRRr: dTDP-4-dehydrorhamnose reductase, reversible | dTDP-4-dehydro-6-deoxy-L-mannose(2-) + proton + Nicotinamide adenine dinucleotide phosphate - reduced <=> dTDP-L-rhamnose + Nicotinamide adenine dinucleotide phosphate | cytosol | 1.1.1.133 | g.239970.CDS.1623 or g.239970.CDS.1623 | -